# Mpdu1
Organism: Mus musculus (translated from human by orthology)
Evidence: text mining, prediction, high-throughput screens or automatic expansion of pathway diagrams; not curated as such by hand
Identifier: Q8R0J2

Text-mined or predicted regulation:
E2f4 (Transcription factor E2F4) regulates transcription of Mpdu1 [ARACNe-GTEx, HTRIdb, PAZAR, DoRothEA confidence D; PMID 17531812]
Transcription factors without a cited paper, each regulates transcription of Mpdu1: Bcl3, Yy1 [ENCODE-proximal]; Ctcf, Ets1 [PAZAR, DoRothEA confidence D]; Zbtb11, Zfp644 [ReMap, DoRothEA confidence D]